A KEGG organism pathway
Organism: Erythranthe guttata (spotted monkey flower) (Eukaryotes > Plants > Eudicots > Lopseed family)
Derived from the reference map by orthology, which does not show that the pathway is active here.

[Interactions and regulation (reference wiring, genes placed by orthology)]
YKT61/105971566 [YKT6] activates the complex of VTI13/105967697 [VTI1]/105976177 [VTI1] + 105968740 [SYP5]/105961945 [SYP5].
105974956 [SFT1]/105950476 [SFT1] activates the complex of YKT61/105971566 [YKT6] + GOS12/GOS11 + SYP31/105967245 [STX5]/105975364 [STX5].
ATBET12/105968095 [BET1]/105970907 [BET1] activates the complex of SEC22 + 105956844 [GOSR2] + SYP31/105967245 [STX5]/105975364 [STX5].
SEC22 activates the complex of ATSEC20 + 105952431 [USE1] + SYP81.

[Genes]
COAD (105954941): syntaxin-112-like [K08486]
105968435: syntaxin-125 [K08486]
105956808: syntaxin-121-like [K08486]
105956809: syntaxin-121-like [K08486]
105956836: syntaxin-132-like [K08486]
105970574: syntaxin-124-like [K08486]
105950019: syntaxin-121 [K08486]
SYP111 (105962884): syntaxin-related protein KNOLLE [K08486]
105951510: syntaxin-132-like [K08486]
105952056: syntaxin-112-like [K08486]
105958234: syntaxin-43-like [K08489]
SYP31 (105953620): syntaxin-31 [K08490]
105967245: syntaxin-32-like [K08490]
105975364: LOW QUALITY PROTEIN: syntaxin-32-like [K08490]
SYP81 (105965663): syntaxin-81 [K08492]
105967697: vesicle transport v-SNARE 12-like [K08493]
VTI13 (105960945): vesicle transport v-SNARE 11-like [K08493]
105976177: vesicle transport v-SNARE 13-like [K08493]
GOS12 (105965598): Golgi SNAP receptor complex member 1-2 [K08495]
GOS11 (105977065): Golgi SNAP receptor complex member 1-1 [K08495]
105956844: membrin-11 [K08496]
ATSEC20 (105950087): uncharacterized protein LOC105950087 [K08497]
105965812: syntaxin-61-like [K08500]
105966638: syntaxin-61-like [K08500]
SYP61 (105976919): syntaxin-61-like isoform X1 [K08500]
105968740: syntaxin-51-like [K08503]
105961945: syntaxin-51-like [K08503]
105968095: bet1-like SNARE 1-1 isoform X1 [K08504]
105970907: bet1-like SNARE 1-1 [K08504]
ATBET12 (105963031): bet1-like SNARE 1-2 [K08504]
105974956: bet1-like protein At1g29060 [K08505]
105950476: bet1-like protein At4g14600 [K08505]
SYP71 (105956679): syntaxin-71 [K08506]
105948696: syntaxin-71-like [K08506]
105949040: syntaxin-71-like [K08506]
105952431: uncharacterized protein LOC105952431 [K08507]
VAMP714 (105970196): vesicle-associated membrane protein 714 [K08515]
105977078: vesicle-associated membrane protein 711 [K08515]
105971566: VAMP-like protein YKT61 [K08516]
YKT61 (105964162): VAMP-like protein YKT61 [K08516]
SEC22 (105952666): 25.3 kDa vesicle transport protein [K08517]

The pathway described above: SNARE interactions in vesicular transport - Erythranthe guttata (spotted monkey flower)
KEGG pathway egt04130
Class: Genetic Information Processing > Folding, sorting and degradation
